EMBL GEMs Flavobacterium sasangense DSM 21067: Carbohydrates and related molecules
Organism: Flavobacterium sasangense DSM 21067
3 reactions and 1 gene.
The model file names no subsystems; reactions are grouped by the subsystem or pathway that their identifiers have in BiGG, VMH, KEGG or MetaCyc, so a group may be only a fragment of its pathway.

- H2O + Formamide → Formate + Ammonium in the cytosol. FORAMD (EC 3.5.1.49), no gene assigned.
- 2-Methylcitrate ⇌ Methylisocitrate in the cytosol. Methyl cis aconitase, no gene assigned.
- Beta D glucose 6 phosphate ⇌ Beta D Glucose 1 phosphate in the cytosol. B phosphoglucomutase (EC 5.4.2.6), encoded by WP_026725339.1.